UDP-alpha-D-glucuronate biosynthesis in Pseudonocardia cypriaca

Class: Nucleotide-sugar biosynthesis. Proteins placed by automatic annotation (unreviewed entries).

Sub-pathway: UDP-alpha-D-glucuronate from UDP-alpha-D-glucose
Step 1 of 1: UDP-glucose 6-dehydrogenase (EC 1.1.1.22). Genes: FB388_7525 (A0A543FQQ8), FB388_0457 (A0A543GAL4)
  UDP-alpha-D-glucose + 2 NAD(+) + H2O = UDP-alpha-D-glucuronate + 2 NADH + 3 H(+) [RHEA:23596]
